Organism: Elaeis guineensis
Source: MapMan bin assignment (PLAZA 5.0)

Genes assigned to this bin (2):
- p5.00_sc00119_p0019
- p5.00_sc00155_p0006

MapMan bin: Amino acid metabolism > biosynthesis > aspartate family > aspartate-derived amino acids > aspartate-semialdehyde dehydrogenase
Identifier: 4.1.2.2.2
Parent bin: Amino acid metabolism > biosynthesis > aspartate family > aspartate-derived amino acids
